glycolipid desaturation

Organism: Zea mays CML277
Source: MaizeGDB_E2P2_CML277 E2P2 pathway table (computationally predicted pathway/genome database)

Steps:
1. 1-18:1-2-16:0-monogalactosyldiacylglycerol + dioxygen + 2 reduced ferredoxin [iron-sulfur] cluster + 2 H+ => 1-18:2-2-16:0-monogalactosyldiacylglycerol + 2 H2O + 2 oxidized ferredoxin [iron-sulfur] cluster (EC 1.14.19.23; RXN-8294)
   enzyme: acyl-lipid (n+3)-(Z)-desaturase (ferredoxin), encoded by Zm00024ab041600
2. 1-18:2-2-16:0-monogalactosyldiacylglycerol + dioxygen + 2 reduced ferredoxin [iron-sulfur] cluster + 2 H+ => 1-18:3-2-16:0-monogalactosyldiacylglycerol + 2 H2O + 2 oxidized ferredoxin [iron-sulfur] cluster (EC 1.14.19.35; RXN-8295)
   enzyme: sn-2 acyl-lipid omega-3 desaturase (ferredoxin), encoded by Zm00024ab013840, Zm00024ab113620, Zm00024ab405390
3. 1-18:3-2-16:0-monogalactosyldiacylglycerol + dioxygen + 2 reduced ferredoxin [iron-sulfur] cluster + 2 H+ => 1-18:3-2-16:1-monogalactosyldiacylglycerol + 2 H2O + 2 oxidized ferredoxin [iron-sulfur] cluster (EC 1.14.19.42; RXN-8307)
   no enzyme is linked to this step in the database
4. 1-18:2-2-16:0-monogalactosyldiacylglycerol + dioxygen + 2 reduced ferredoxin [iron-sulfur] cluster + 2 H+ => 1-18:2-2-16:1-monogalactosyldiacylglycerol + 2 H2O + 2 oxidized ferredoxin [iron-sulfur] cluster (EC 1.14.19.42; RXN-8304)
   no enzyme is linked to this step in the database
   follows step 1
5. 1-18:1-2-16:0-monogalactosyldiacylglycerol + dioxygen + 2 reduced ferredoxin [iron-sulfur] cluster + 2 H+ => 1-18:1-2-16:1-monogalactosyldiacylglycerol + 2 H2O + 2 oxidized ferredoxin [iron-sulfur] cluster (EC 1.14.19.42; RXN-1728)
   no enzyme is linked to this step in the database
6. 1-18:1-2-16:1-monogalactosyldiacylglycerol + dioxygen + 2 reduced ferredoxin [iron-sulfur] cluster + 2 H+ => 1-18:2-2-16:1-monogalactosyldiacylglycerol + 2 H2O + 2 oxidized ferredoxin [iron-sulfur] cluster (EC 1.14.19.23; RXN-8296)
   no enzyme is linked to this step in the database
7. 1-18:2-2-16:1-monogalactosyldiacylglycerol + dioxygen + 2 reduced ferredoxin [iron-sulfur] cluster + 2 H+ => 1-18:3-2-16:1-monogalactosyldiacylglycerol + 2 H2O + 2 oxidized ferredoxin [iron-sulfur] cluster (EC 1.14.19.35; RXN-8297)
   no enzyme is linked to this step in the database
   follows step 4
8. 1-18:3-2-16:1-monogalactosyldiacylglycerol + dioxygen + 2 reduced ferredoxin [iron-sulfur] cluster + 2 H+ => 1-18:3-2-16:2-monogalactosyldiacylglycerol + 2 H2O + 2 oxidized ferredoxin [iron-sulfur] cluster (EC 1.14.19.23; RXN-8308)
   no enzyme is linked to this step in the database
   follows step 3
9. 1-18:1-2-16:1-monogalactosyldiacylglycerol + dioxygen + 2 reduced ferredoxin [iron-sulfur] cluster + 2 H+ => 1-18:1-2-16:2-monogalactosyldiacylglycerol + 2 H2O + 2 oxidized ferredoxin [iron-sulfur] cluster (EC 1.14.19.23; RXN-8302)
   no enzyme is linked to this step in the database
   follows step 5
10. 1-18:1-2-16:2-monogalactosyldiacylglycerol + dioxygen + 2 reduced ferredoxin [iron-sulfur] cluster + 2 H+ => 1-18:2-2-16:2-monogalactosyldiacylglycerol + 2 H2O + 2 oxidized ferredoxin [iron-sulfur] cluster (EC 1.14.19.23; RXN-8298)
   no enzyme is linked to this step in the database
11. 1-18:2-2-16:2-monogalactosyldiacylglycerol + dioxygen + 2 reduced ferredoxin [iron-sulfur] cluster + 2 H+ => 1-18:3-2-16:2-monogalactosyldiacylglycerol + 2 H2O + 2 oxidized ferredoxin [iron-sulfur] cluster (EC 1.14.19.35; RXN-8299)
   no enzyme is linked to this step in the database
12. 1-18:3-2-16:2-monogalactosyldiacylglycerol + dioxygen + 2 reduced ferredoxin [iron-sulfur] cluster + 2 H+ => 1-18:3-2-16:3-monogalactosyldiacylglycerol + 2 H2O + 2 oxidized ferredoxin [iron-sulfur] cluster (EC 1.14.19.35; RXN-8309)
   no enzyme is linked to this step in the database
   follows step 8
13. 1-18:1-2-16:2-monogalactosyldiacylglycerol + dioxygen + 2 reduced ferredoxin [iron-sulfur] cluster + 2 H+ => 1-18:1-2-16:3-monogalactosyldiacylglycerol + 2 H2O + 2 oxidized ferredoxin [iron-sulfur] cluster (EC 1.14.19.35; RXN-8303)
   no enzyme is linked to this step in the database
   follows step 9
14. 1-18:1-2-16:3-monogalactosyldiacylglycerol + dioxygen + 2 reduced ferredoxin [iron-sulfur] cluster + 2 H+ => 1-18:2-2-16:3-monogalactosyldiacylglycerol + 2 H2O + 2 oxidized ferredoxin [iron-sulfur] cluster (EC 1.14.19.23; RXN-8300)
   no enzyme is linked to this step in the database
15. 1-18:2-2-16:1-monogalactosyldiacylglycerol + dioxygen + 2 reduced ferredoxin [iron-sulfur] cluster + 2 H+ => 1-18:2-2-16:2-monogalactosyldiacylglycerol + 2 H2O + 2 oxidized ferredoxin [iron-sulfur] cluster (EC 1.14.19.23; RXN-8305)
   no enzyme is linked to this step in the database
   follows step 4
16. 1-18:2-2-16:2-monogalactosyldiacylglycerol + dioxygen + 2 reduced ferredoxin [iron-sulfur] cluster + 2 H+ => 1-18:2-2-16:3-monogalactosyldiacylglycerol + 2 H2O + 2 oxidized ferredoxin [iron-sulfur] cluster (EC 1.14.19.35; RXN-8306)
   no enzyme is linked to this step in the database
   follows step 10
17. 1-18:2-2-16:3-monogalactosyldiacylglycerol + dioxygen + 2 reduced ferredoxin [iron-sulfur] cluster + 2 H+ => 1-18:3-2-16:3-monogalactosyldiacylglycerol + 2 H2O + 2 oxidized ferredoxin [iron-sulfur] cluster (EC 1.14.19.35; RXN-8301)
   no enzyme is linked to this step in the database
   follows step 14
18. 1-18:2-2-18:2-monogalactosyldiacylglycerol + dioxygen + 2 reduced ferredoxin [iron-sulfur] cluster + 2 H+ => 1-18:3-2-18:2-monogalactosyldiacylglycerol + 2 H2O + 2 oxidized ferredoxin [iron-sulfur] cluster (EC 1.14.19.35; RXN-8366)
   no enzyme is linked to this step in the database
19. 1-18:3-2-18:2-monogalactosyldiacylglycerol + dioxygen + 2 reduced ferredoxin [iron-sulfur] cluster + 2 H+ => 1-18:3-2-18:3-monogalactosyldiacylglycerol + 2 H2O + 2 oxidized ferredoxin [iron-sulfur] cluster (EC 1.14.99.35; RXN-8369)
   no enzyme is linked to this step in the database
20. 1-18:2-2-18:2-monogalactosyldiacylglycerol + dioxygen + 2 reduced ferredoxin [iron-sulfur] cluster + 2 H+ => 1-18:2-2-18:3-monogalactosyldiacylglycerol + 2 H2O + 2 oxidized ferredoxin [iron-sulfur] cluster (EC 1.14.19.35; RXN-8367)
   no enzyme is linked to this step in the database
21. 1-18:2-2-18:3-monogalactosyldiacylglycerol + dioxygen + 2 reduced ferredoxin [iron-sulfur] cluster + 2 H+ => 1-18:3-2-18:3-monogalactosyldiacylglycerol + 2 H2O + 2 oxidized ferredoxin [iron-sulfur] cluster (EC 1.14.19.35; RXN-8368)
   no enzyme is linked to this step in the database
22. 1-18:1-2-16:0-digalactosyldiacylglycerol + dioxygen + 2 reduced ferredoxin [iron-sulfur] cluster + 2 H+ => 1-18:2-2-16:0-digalactosyldiacylglycerol + 2 H2O + 2 oxidized ferredoxin [iron-sulfur] cluster (EC 1.14.19.23; RXN-8363)
   no enzyme is linked to this step in the database
23. 1-18:2-2-16:0-digalactosyldiacylglycerol + dioxygen + a reduced two electron carrier => 1-18:3-2-16:0-digalactosyldiacylglycerol + 2 H2O + an oxidized electron carrier (EC 1.14.19.35; RXN-8364)
   no enzyme is linked to this step in the database
24. 1-18:2-2-18:2-digalactosyldiacylglycerol + dioxygen + 2 reduced ferredoxin [iron-sulfur] cluster + 2 H+ => 1-18:2-2-18:3-digalactosyldiacylglycerol + 2 H2O + 2 oxidized ferredoxin [iron-sulfur] cluster (EC 1.14.19.35; RXN-8313)
   no enzyme is linked to this step in the database
25. 1-18:2-2-18:3-digalactosyldiacylglycerol + dioxygen + 2 reduced ferredoxin [iron-sulfur] cluster + 2 H+ => 1-18:3-2-18:3-digalactosyldiacylglycerol + 2 H2O + 2 oxidized ferredoxin [iron-sulfur] cluster (EC 1.14.19.35; RXN-8314)
   no enzyme is linked to this step in the database
26. 1-18:2-2-18:2-digalactosyldiacylglycerol + dioxygen + 2 reduced ferredoxin [iron-sulfur] cluster + 2 H+ => 1-18:3-2-18:2-digalactosyldiacylglycerol + 2 H2O + 2 oxidized ferredoxin [iron-sulfur] cluster (EC 1.14.19.35; RXN-8310)
   no enzyme is linked to this step in the database
27. 1-18:3-2-18:2-digalactosyldiacylglycerol + dioxygen + 2 reduced ferredoxin [iron-sulfur] cluster + 2 H+ => 1-18:3-2-18:3-digalactosyldiacylglycerol + 2 H2O + 2 oxidized ferredoxin [iron-sulfur] cluster (EC 1.14.19.35; RXN-8311)
   no enzyme is linked to this step in the database
28. 1-16:0-2-18:2-digalactosyldiacylglycerol + dioxygen + 2 reduced ferredoxin [iron-sulfur] cluster + 2 H+ => 1-16:0-2-18:3-digalactosyldiacylglycerol + 2 H2O + 2 oxidized ferredoxin [iron-sulfur] cluster (EC 1.14.19.35; RXN-8365)
   no enzyme is linked to this step in the database

Genes (4): Zm00024ab041600, Zm00024ab013840, Zm00024ab113620, Zm00024ab405390

Identifier: PWY-782
Synonyms: fatty acid desaturation; polyunsaturated glycolipid biosynthesis
Pathway class: Glycolipid Biosynthesis
Linked pathways: 1-18:2-2-18:2-monogalactosyldiacylglycerol -> galactolipid biosynthesis I; 1-16:0-2-18:2-digalactosyldiacylglycerol -> galactolipid biosynthesis I; 1-18:1-2-16:0-digalactosyldiacylglycerol -> galactolipid biosynthesis I; 1-18:2-2-18:2-digalactosyldiacylglycerol -> galactolipid biosynthesis I; 1-18:1-2-16:0-monogalactosyldiacylglycerol -> galactolipid biosynthesis I
Evidence in the reference record: computational

Summary (from the reference record of this pathway):
Fatty acids constitute a major component of plant membranes in the form of glycerolipids, mainly phosphoglycerolipids and glycosylglycerolipids. The majority of them have C16 or C18 carbon chains and are attached to the sn-1 and sn-2 positions of the glycerol backbone. In Arabidopsis, the major fatty acids are C16:0, C16:1, C16:2, C16:3, C18:1, C18:2, and C18:3. Unsaturated fatty acids are significant to membrane functions such as photosynthesis and cold tolerance. C16:3 and C18:3 together make up more than 90% of the fatty acid content of monogalactosyldiacylglycerol (MGDG), a major glycosylglycerolipid of leaf chloroplast membranes. C18:1 is desaturated from C18:0 in the form of stearoyl-ACP (oleate biosynthesis I (plants)) and is subsequently incorporated into glycerolipids. The rest of the unsaturated fatty acids, C16:1, C16:2, C16:3, C18:2 and C18:3, on the other hand, are desaturated from C16:0 or C18:1 after C16:0 and C18:1 are incorporated into glycerolipids. These latter desaturation processes are catalyzed by membrane-bound fatty acid desaturases, and occur in chloroplasts and ER. Fatty acid desaturation is best studied in Arabidopsis using desaturase mutants. The depicted glycosylglyceride desaturation pathway illustrates the biosynthesis of 18:3-16:3-MGDG and 18:3-18:3-DGDG, the two most abundant glycosylglycerolipid found in chloroplast membranes. It is noteworthy that desaturation occurs on both sn-1 and sn-2 acyl chains, and that the order of the desaturation steps on one chain versus the other is not known. Here, all the possible steps are presented.
